Organism: Frateuria aurantia DSM 6220. Proteins placed by automatic annotation (unreviewed entries).

Sub-pathway: L-homoserine from L-aspartate
Step 2 of 3: aspartate-semialdehyde dehydrogenase (EC 1.2.1.11). Genes: asd (Fraau_0911, H8L1M0)
  L-aspartate 4-semialdehyde + phosphate + NADP(+) = 4-phospho-L-aspartate + NADPH + H(+) [RHEA:24284]
Step 3 of 3: homoserine dehydrogenase (EC 1.1.1.3). Genes: Fraau_3192 (H8L1A7), Fraau_1129 (H8L3Z5)
  L-homoserine + NAD(+) = L-aspartate 4-semialdehyde + NADH + H(+) [RHEA:15757]
  L-homoserine + NADP(+) = L-aspartate 4-semialdehyde + NADPH + H(+) [RHEA:15761]

Sub-pathway: L-methionine from L-homocysteine (MetE route)
Step 1 of 1: 5-methyltetrahydropteroyltriglutamate--homocysteine S-methyltransferase (EC 2.1.1.14). Genes: metE (Fraau_0355, H8L345)
  5-methyltetrahydropteroyltri-L-glutamate + L-homocysteine = tetrahydropteroyltri-L-glutamate + L-methionine [RHEA:21196]

Sub-pathway: L-methionine from L-homocysteine (MetH route)
Step 1 of 1: methionine synthase (EC 2.1.1.13). Genes: Fraau_1891 (H8L0W4)
  (6S)-5-methyl-5,6,7,8-tetrahydrofolate + L-homocysteine = (6S)-5,6,7,8-tetrahydrofolate + L-methionine [RHEA:11172]

Not placed at a step:
Other members. Genes: Fraau_2760 (H8KZP1)

Pathway: L-methionine biosynthesis via de novo pathway (amino-acid biosynthesis) in Frateuria aurantia DSM 6220.
